Lipopolysaccharide biosynthesis in Lelliottia amnigena
Subsystem of Lelliottia_amnigena_S28_bc28__testmultiplegenomes_RAST_fbamodel_SEED_model (TheMEMOLab/SalmonMicrobialGenomeAtlas_SMGA), a genome-scale metabolic model of Lelliottia amnigena. It holds 19 reactions and 17 genes.
The model file names no subsystems; reactions are grouped by the subsystem or pathway that their identifiers have in BiGG, VMH, KEGG or MetaCyc, so a group may be only a fragment of its pathway.

1. phosphoenolpyruvate D arabinose 5 phosphate C 1 carboxyvinyltransferase phosphate hydrolysing 2 carboxy 2 oxoethyl forming, EC 2.5.1.55, 4.1.2.16
   H2O + Phosphoenolpyruvate + D-Arabinose5-phosphate => Phosphate + 3-Deoxy-D-manno-octulosonate8-phosphate  (cytosol_0)
   Genes: Lelliottia_amnigena_S28_bc28__testmultiplegenomes.RAST.CDS.4380

2. 3-Deoxy-D-manno-octulosonate-8-phosphate 8-phosphohydrolase, EC 3.1.3.45
   H2O + 3-Deoxy-D-manno-octulosonate8-phosphate => Phosphate + KDO  (cytosol_0)
   Genes: Lelliottia_amnigena_S28_bc28__testmultiplegenomes.RAST.CDS.2889

3. CTP:3-deoxy-D-manno-octulosonate cytidylyltransferase, EC 2.7.7.38
   CTP + KDO => PPi + H+ + CMP-KDO  (cytosol_0)
   Genes: Lelliottia_amnigena_S28_bc28__testmultiplegenomes.RAST.CDS.806

4. CMP 3 deoxy D manno oct 2 ulosonate KDO lipid IVA 3 deoxy D manno oct 2 ulosonate transferase, EC 2.4.99.13
   CMP-KDO + KDO-lipid IV(A) <=> CMP + H+ + kdo2-lipid iva  (cytosol_0)
   Genes: Lelliottia_amnigena_S28_bc28__testmultiplegenomes.RAST.CDS.2170

5. Endotoxin Synthesis (lauroyl transferase), EC 2.3.1.-, 2.3.1.241
   kdo2-lipid iva + Dodecanoyl-ACP => Lauroyl-KDO2-lipid IV(A) + ACP  (cytosol_0)
   Genes: Lelliottia_amnigena_S28_bc28__testmultiplegenomes.RAST.CDS.668

6. Endotoxin Synthesis (myristoyl transferase), EC 2.3.1.-
   Lauroyl-KDO2-lipid IV(A) + Myristoyl-ACP => kdo2-lipid a + ACP  (cytosol_0)
   Genes: Lelliottia_amnigena_S28_bc28__testmultiplegenomes.RAST.CDS.4280

7. CMP 3 deoxy D manno oct 2 ulosonate lipid IVA 3 deoxy D manno oct 2 ulosonate transferase, EC 2.4.99.12
   CMP-KDO + Lipid IV(A) <=> CMP + H+ + KDO-lipid IV(A)  (cytosol_0)
   Genes: Lelliottia_amnigena_S28_bc28__testmultiplegenomes.RAST.CDS.2170

8. D glycero beta D manno heptose 7 phosphate aldose ketose isomerase, EC 5.3.1.28
   Sedoheptulose7-phosphate <=> D-Glycero-D-manno-heptose7-phosphate  (cytosol_0)
   Genes: Lelliottia_amnigena_S28_bc28__testmultiplegenomes.RAST.CDS.1442

9. ATP D glycero beta D manno heptose 7 phosphate 1 phosphotransferase, EC 2.7.1.167
   ATP + D-Glycero-D-manno-heptose7-phosphate => ADP + H+ + D-Glycero-D-manno-heptose1-7-bisphosphate  (cytosol_0)
   Genes: Lelliottia_amnigena_S28_bc28__testmultiplegenomes.RAST.CDS.3044 or Lelliottia_amnigena_S28_bc28__testmultiplegenomes.RAST.CDS.3044

10. D glycero beta D manno heptose 1 7 bisphosphate 7 phosphohydrolase, EC 3.1.3.82
   H2O + D-Glycero-D-manno-heptose1-7-bisphosphate => Phosphate + D-Glycero-D-manno-heptose1-phosphate  (cytosol_0)
   Genes: Lelliottia_amnigena_S28_bc28__testmultiplegenomes.RAST.CDS.1462

11. ATP D glycero beta D manno heptose 1 phosphate adenylyltransferase, EC 2.7.7.70
   ATP + D-Glycero-D-manno-heptose1-phosphate => PPi + ADP-D-glycero-D-manno-heptose  (cytosol_0)
   Genes: Lelliottia_amnigena_S28_bc28__testmultiplegenomes.RAST.CDS.3044 or Lelliottia_amnigena_S28_bc28__testmultiplegenomes.RAST.CDS.3044

12. ADP-D-glycero-D-manno-heptose 6-epimerase, EC 5.1.3.20
   ADP-D-glycero-D-manno-heptose <=> ADP-L-glycero-D-manno-heptose  (cytosol_0)
   Genes: Lelliottia_amnigena_S28_bc28__testmultiplegenomes.RAST.CDS.2159

13. 3 Hydroxytetradecanoly acyl carrier protein UDP N acetyl glucosamine 3 O 3 hydroxytetradecanoyltransferase, EC 2.3.1.129
   UDP-N-acetylglucosamine + H+ + HMA => UDP-3-O-(beta-hydroxymyristoyl)-N-acetylglucosamine + ACP  (cytosol_0)
   Genes: Lelliottia_amnigena_S28_bc28__testmultiplegenomes.RAST.CDS.1483 or Lelliottia_amnigena_S28_bc28__testmultiplegenomes.RAST.CDS.622

14. UDP 3 O 3R 3 hydroxymyristoyl N acetylglucosamine amidohydrolase, EC 3.5.1.108
   H2O + UDP-3-O-(beta-hydroxymyristoyl)-N-acetylglucosamine <=> Acetate + UDP-3-O-(beta-hydroxymyristoyl)-D-glucosamine  (cytosol_0)
   Genes: Lelliottia_amnigena_S28_bc28__testmultiplegenomes.RAST.CDS.1571

15. 3R 3 hydroxymyristoyl acyl carrier protein UDP 3 O 3R 3 hydroxymyristoyl alpha D glucosamine N acetyltransferase, EC 2.3.1.191
   UDP-3-O-(beta-hydroxymyristoyl)-D-glucosamine + HMA => UDP-2,3-bis(3-hydroxytetradecanoyl)glucosamine + ACP  (cytosol_0)
   Genes: Lelliottia_amnigena_S28_bc28__testmultiplegenomes.RAST.CDS.1485

16. UDP 2 3 bis3 hydroxytetradecanoylglucosamine 2 3 bis 3 hydroxytetradecanoyl alpha D glucosaminyl 1 phosphate 2 3 bis3 hydroxytetradecanoyl glucosaminyltransferase, EC 2.4.1.182
   UDP-2,3-bis(3-hydroxytetradecanoyl)glucosamine + Lipid X <=> UDP + Lipid A disaccharide  (cytosol_0)
   Genes: Lelliottia_amnigena_S28_bc28__testmultiplegenomes.RAST.CDS.1482

17. ATP 2 3 2 3 tetrakis3 hydroxytetradecanoyl D glucosaminyl beta D 1 6 glucosaminyl alpha phosphate 4 O phosphotransferase, EC 2.7.1.130
   ATP + Lipid A disaccharide => ADP + H+ + Lipid IV(A)  (cytosol_0)
   Genes: Lelliottia_amnigena_S28_bc28__testmultiplegenomes.RAST.CDS.810

18. UDP 2 3 bis3R 3 hydroxymyristoyl alpha D glucosamine 2 3 bis3R 3 hydroxymyristoyl beta D glucosaminyl 1 phosphate phosphohydrolase, EC 3.6.1.54
   H2O + UDP-2,3-bis(3-hydroxytetradecanoyl)glucosamine => 2 H+ + UMP + Lipid X  (cytosol_0)
   Genes: Lelliottia_amnigena_S28_bc28__testmultiplegenomes.RAST.CDS.1249

19. D-glycero-alpha-D-manno-heptose 7-phosphate aldose-ketose-isomerase, EC 5.3.1.28
   Sedoheptulose7-phosphate <=> (5R)-5-[(1R)-1-hydroxy-2-(phosphonatooxy)ethyl]-alpha-D-lyxopyranose  (cytosol_0)
   Genes: Lelliottia_amnigena_S28_bc28__testmultiplegenomes.RAST.CDS.1442